Molybdopterin biosynthesis in Zobellella denitrificans

Class: Cofactor biosynthesis. Proteins placed by automatic annotation (unreviewed entries).

Member: molybdopterin synthase (EC 2.8.1.12). Genes: AN401_11310 (A0A231MXE5)
  2 [molybdopterin-synthase sulfur-carrier protein]-C-terminal-Gly-aminoethanethioate + cyclic pyranopterin phosphate + H2O = molybdopterin + 2 [molybdopterin-synthase sulfur-carrier protein]-C-terminal Gly-Gly + 2 H(+) [RHEA:26333]
Member: molybdopterin molybdotransferase (EC 2.10.1.1). Genes: AN401_10200 (A0A291HPX3)
  adenylyl-molybdopterin + molybdate = Mo-molybdopterin + AMP + H(+) [RHEA:35047]
Member: GTP 3',8-cyclase (EC 4.1.99.22). Genes: moaA (AN401_11365, A0A231N2H2)
  GTP + AH2 + S-adenosyl-L-methionine = (8S)-3',8-cyclo-7,8-dihydroguanosine 5'-triphosphate + 5'-deoxyadenosine + L-methionine + A + H(+) [RHEA:49576]
Member: cyclic pyranopterin monophosphate synthase (EC 4.6.1.17). Genes: moaC (AN401_11320, A0A231MVM2)
  (8S)-3',8-cyclo-7,8-dihydroguanosine 5'-triphosphate = cyclic pyranopterin phosphate + diphosphate [RHEA:49580]
Other members. Genes: AN401_11325 (A0A231MVL7)
